# Sulfur Metabolism (SMP0425182)

Organism: Stenotrophomonas maltophilia D457
Category: Metabolite Pathway / Metabolic
Propagated by homology from SMP0000939

## Reactions among these elements
1. 2-Aminoacrylic acid => 2-iminopropanoate
2. 2-iminopropanoate + Water + Hydrogen Ion => Ammonium + Pyruvic acid

## Compounds and other labels in the diagram
2-Aminoacrylic acid; 2-iminopropanoate; 4Fe-4S; Acetic acid; Adenosine 3',5'-diphosphate; Adenosine diphosphate; Adenosine phosphosulfate; Adenosine triphosphate; alkylsulfonate; Aminoacetaldehyde; Ammonium; an aldehyde; Carbon dioxide; Cyanide; FAD; Flavin Mononucleotide; FMNH2; Hydrogen Ion; Hydrogen sulfide; L-Cysteine; Magnesium; NADP; NADPH; O-Acetylserine; oxidized thioredoxin ; Oxoglutaric acid; Oxygen; Phosphate; Phosphoadenosine phosphosulfate; Pyridoxal 5'-phosphate; Pyrophosphate; Pyruvic acid; reduced thioredoxin; Siroheme; Succinic acid; Sulfate; Sulfite; Taurine; Thiocyanate; Thiosulfate; Water

## Description
The sulfur metabolism pathway starts in three possible ways. The first is the uptake of sulfate through an active transport reaction via a sulfate transport system containing an ATP-binding protein which hydrolyses ATP. Sulfate is converted by the sulfate adenylyltransferase enzymatic complex to adenosine phosphosulfate through the addition of adenine from a molecule of ATP, along with one phosphate group. Adenosine phosphosulfate is further converted to phoaphoadenosine phosphosulfate through an ATP hydrolysis and dehydrogenation reaction by the adenylyl-sulfate kinase. Phoaphoadenosine phosphosulfate is finally dehydrogenated and converted to sulfite by phosphoadenosine phosphosulfate reductase. This reaction requires magnesium, and adenosine 3',5'-diphosphate is the bi-product. A thioredoxin is also oxidized. Sulfite can also be produced from the dehydrogenation of cyanide along with the conversion of thiosulfate to thiocyanate by the thiosulfate sulfurtransferase enzymatic complex. Sulfite next undergoes a series of reactions that lead to the production of pyruvic acid, which is a precursor for pathways such as gluconeogenesis. The first reaction in this series is the conversion of sulfite to hydrogen sulfide through hygrogenation and the deoxygenation of sulfite to form a water molecule. The reaction is catalyzed by the sulfite reductase [NADPH] flavoprotein alpha and beta components. Siroheme, 4Fe-4S, flavin mononucleotide, and FAD function as cofactors or prosthetic groups. Hydrogen sulfide next undergoes dehydrogenation in a reversible reaction to form L-Cysteine and acetic acid, via the cysteine synthase complex and the coenzyme pyridoxal 5'-phosphate. L-Cysteine is dehydrogenated and converted to 2-aminoacrylic acid (a bronsted acid) and hydrogen sulfide(which may be reused) by a larger enzymatic complex composed of cysteine synthase A/B, protein malY, cystathionine-β-lyase, and tryptophanase, along with the coenzyme pyridoxal 5'-phosphate. 2-aminoacrylic acid isomerizes to 2-iminopropanoate, which along with a water molecule and a hydrogen ion is lastly converted to pyruvic acid and ammonium in a spontaneous fashion. The second possible initial starting point for sulfur metabolism is the import of taurine(an alternate sulfur source) into the cytoplasm via the taurine ABC transporter complex. Taurine, oxoglutaric acid, and oxygen are converted to sulfite by the alpha-ketoglutarate-dependent taurine dioxygenase. Carbon dioxide, succinic acid, and aminoacetaldehyde are bi-products of this reaction. Sulfite next enters pyruvic acid synthesis as already described. The third variant of sulfur metabolism starts with the import of an alkyl sulfate into the cytoplasm via an aliphatic sulfonate ABC transporter complex which hydrolyses ATP. The alkyl sulfate is dehydrogenated and along with oxygen is converted to sulfite and an aldehyde by the FMNH2-dependent alkanesulfonate monooxygenase enzyme. Water and flavin mononucleotide(which is used in a subsequent reaction as a prosthetic group) are also produced. Sulfite is next converted to pyruvic acid by the process already described.